A KEGG organism pathway
Organism: Pseudomonas koreensis (Prokaryotes > Bacteria > other Gammaproteobacteria > Pseudomonas)
Genes are placed on KEGG's reference pathway by orthology. The organism may not use every step.

Reactions
- di-trans,poly-cis-Undecaprenyl diphosphate => di-trans,poly-cis-Undecaprenyl phosphate. di-trans,poly-cis-Undecaprenyl diphosphate + H2O <=> di-trans,poly-cis-Undecaprenyl phosphate + Orthophosphate (R05627, EC 3.6.1.27). Catalysed by undecaprenyl-diphosphatase: AYO71_20990, AYO71_16220.
- UDP-N-acetyl-alpha-D-glucosamine => UDP-2-acetamido-4-dehydro-2,6-dideoxyglucose. UDP-N-acetyl-alpha-D-glucosamine <=> UDP-2-acetamido-4-dehydro-2,6-dideoxyglucose + H2O (R10266, EC 4.2.1.135). Catalysed by UDP-N-acetylglucosamine 4,6-dehydratase: AYO71_22265.

Name of this pathway: Teichoic acid biosynthesis - Pseudomonas koreensis
KEGG pathway pkr00552
Class: Metabolism > Glycan biosynthesis and metabolism
